A KEGG organism pathway
Organism: Paramagnetospirillum magneticum (Prokaryotes > Bacteria > Alphaproteobacteria > Paramagnetospirillum)
The steps and any description are KEGG's general ones. This genome's genes are matched to them by orthology.

Interactions and regulation (reference wiring, genes placed by orthology):
* Key: -> activation, -| inhibition, => induced expression, =| repressed expression, --- binding, -+- dissociation, ..> indirect effect, -/- lost interaction, ... state change.
* amb0679 [crp] group (amb0679 [crp], amb2324 [crp], amb2806 [crp], amb3736 [crp], amb3883 [crp], amb4259 [crp]) => amb2309 [zur]

Genes:
* amb2372: Hfq protein [K03666]
* amb1813: Anthranilate/para-aminobenzoate synthase component I [K01657; EC 4.1.3.27]
* amb2861: Anthranilate/para-aminobenzoate synthase component II [K01658; EC 4.1.3.27]
* amb1219: 3-deoxy-D-arabino-heptulosonate 7-phosphate synthase [K01626; EC 2.5.1.54]
* amb1913: Response regulator consisting of a CheY-like receiver domain and a winged-helix DNA-binding domain [K07667]
* amb1478: ABC-type branched-chain amino acid transport systems [K01999]
* amb1552: ABC-type branched-chain amino acid transport systems, periplasmic component [K01999]
* amb1670: ABC-type branched-chain amino acid transport systems, periplasmic component [K01999]
* amb2030: ABC-type branched-chain amino acid transport systems [K01999]
* amb2327: ABC-type branched-chain amino acid transport systems, periplasmic component [K01999]
* amb2455: ABC-type branched-chain amino acid transport systems, periplasmic component [K01999]
* amb2461: ABC-type branched-chain amino acid transport systems, periplasmic component [K01999]
* amb2601: ABC-type branched-chain amino acid transport systems, periplasmic component [K01999]
* amb2874: ABC-type branched-chain amino acid transport systems [K01999]
* amb2981: ABC-type branched-chain amino acid transport systems, periplasmic component [K01999]
* amb3390: ABC-type branched-chain amino acid transport systems, periplasmic component [K01999]
* amb3592: ABC-type branched-chain amino acid transport systems, periplasmic component [K01999]
* amb1477: Branched-chain amino acid ABC-type transport system [K01997]
* amb1671: Branched-chain amino acid ABC-type transport system, permease components [K01997]
* amb1805: Branched-chain amino acid ABC-type transport system, permease components [K01997]
* amb2029: Branched-chain amino acid ABC-type transport system [K01997]
* amb2326: Branched-chain amino acid ABC-type transport system, permease components [K01997]
* amb2460: Branched-chain amino acid ABC-type transport system, permease components [K01997]
* amb2602: Branched-chain amino acid ABC-type transport system [K01997]
* amb2873: Branched-chain amino acid ABC-type transport system [K01997]
* amb3590: Branched-chain amino acid ABC-type transport system, permease components [K01997]
* amb1672: ABC-type branched-chain amino acid transport system [K01998]
* amb1804: ABC-type branched-chain amino acid transport system, permease component [K01998]
* amb2028: ABC-type branched-chain amino acid transport system [K01998]
* amb2325: ABC-type branched-chain amino acid transport system, permease component [K01998]
* amb2459: ABC-type branched-chain amino acid transport system, permease component [K01998]
* amb2603: ABC-type branched-chain amino acid transport system [K01998]
* amb2872: ABC-type branched-chain amino acid transport system [K01998]
* amb3591: ABC-type branched-chain amino acid transport system, permease component [K01998]
* amb1476: ABC-type branched-chain amino acid transport systems [K01995]
* amb1673: ABC-type branched-chain amino acid transport systems [K01995]
* amb1803: ABC-type branched-chain amino acid transport systems, ATPase component [K01995]
* amb2027: ABC-type branched-chain amino acid transport systems, ATPase component [K01995]
* amb2329: ABC-type branched-chain amino acid transport systems, ATPase component [K01995]
* amb2458: ABC-type branched-chain amino acid transport systems, ATPase component [K01995]
* amb2604: ABC-type branched-chain amino acid transport systems, ATPase component [K01995]
* amb2871: ABC-type branched-chain amino acid transport systems, ATPase component [K01995]
* amb3588: ABC-type branched-chain amino acid transport systems, ATPase component [K01995]
* amb1475: ABC-type branched-chain amino acid transport systems [K01996]
* amb1674: ABC-type branched-chain amino acid transport systems [K01996]
* amb1802: ABC-type branched-chain amino acid transport systems, ATPase component [K01996]
* amb2026: ABC-type branched-chain amino acid transport systems, ATPase component [K01996]
* amb2328: ABC-type branched-chain amino acid transport systems, ATPase component [K01996]
* amb2457: ABC-type branched-chain amino acid transport systems, ATPase component [K01996]
* amb2605: ABC-type branched-chain amino acid transport systems [K01996]
* amb2870: ABC-type branched-chain amino acid transport systems, ATPase component [K01996]
* amb3593: ABC-type branched-chain amino acid transport systems, ATPase component [K01996]
* amb2600: Acyl-CoA synthetase/AMP-acid ligase II [K01897; EC 6.2.1.3]
* amb3589: Long-chain acyl-CoA synthetase [K01897; EC 6.2.1.3]
* amb3439: Response regulator containing a CheY-like receiver domain and an HD-GYP domain [K13815]
* amb0679: cAMP-binding protein [K10914]
* amb2324: cAMP-binding protein - catabolite gene activator and regulatory subunit of cAMP-dependent protein kinase [K10914]
* amb2806: cAMP-binding protein - catabolite gene activator and regulatory subunit of cAMP-dependent protein kinase [K10914]
* amb3736: cAMP-binding protein - catabolite gene activator and regulatory subunit of cAMP-dependent protein kinase [K10914]
* amb3883: cAMP-binding protein - catabolite gene activator and regulatory subunit of cAMP-dependent protein kinase [K10914]
* amb4259: cAMP-binding protein - catabolite gene activator and regulatory subunit of cAMP-dependent protein kinase [K10914]
* amb2309: Fe2+/Zn2+ uptake regulation protein [K09823]
* amb0020: GTP cyclohydrolase II [K01497; EC 3.5.4.25]
* amb2341: Riboflavin biosynthesis protein ribD [K11752; EC 3.5.4.26, 1.1.1.193]
* amb2315: Outer membrane protein [K18139]
* amb3431: Outer membrane protein [K18139]
* amb1979: ABC-type dipeptide transport system [K02035]
* amb1978: ABC-type dipeptide/oligopeptide/nickel transport systems [K02033]
* amb1976: hypothetical protein [K02034]
* amb1977: ABC-type dipeptide/oligopeptide/nickel transport systems [K02034]
* amb4356: Preprotein translocase subunit YidC [K03217]
* amb3147: Preprotein translocase subunit SecE [K03073]
* amb1820: Preprotein translocase subunit SecG [K03075]
* amb3111: Preprotein translocase subunit SecY [K03076]
* amb2515: Preprotein translocase subunit YajC [K03210]
* amb3900: Preprotein translocase subunit SecA [K03070; EC 7.4.2.8]
* amb0213: Signal recognition particle GTPase [K03110]
* amb4544: Preprotein translocase subunit SecB [K03071]
* amb4062: Signal recognition particle GTPase [K03106; EC 3.6.5.4]

The pathway described above: Quorum sensing - Paramagnetospirillum magneticum
KEGG pathway mag02024
Class: Cellular Processes > Cellular community - prokaryotes
